Organism: Durio zibethinus
Source: MapMan bin assignment (PLAZA 5.0)

Genes assigned to this bin (3):
- Duzib093G0856
- Duzib251G0318
- Duzib187G0978

MapMan bin: Solute transport > carrier-mediated transport > APC superfamily > APC family > gamma-aminobutyric acid transporter (GABP)
Identifier: 24.2.3.5.3
Parent bin: Solute transport > carrier-mediated transport > APC superfamily > APC family
